Tricarboxylic acid cycle in Labilibaculum filiforme

Class: Carbohydrate metabolism. Proteins placed by automatic annotation (unreviewed entries).

Sub-pathway: isocitrate from oxaloacetate
Step 2 of 2: aconitate hydratase (EC 4.2.1.3). Genes: BZG02_06525 (A0A2N3I2D4), BZG02_02705 (A0A2N3I3A3)
  citrate = D-threo-isocitrate [RHEA:10336]
Step 2 of 2: aconitate hydratase (EC 4.2.1.3); 2-methylisocitrate dehydratase (EC 4.2.1.99). Genes: BZG02_18430 (A0A2N3HRM0)
  citrate = D-threo-isocitrate [RHEA:10336]
  (2S,3R)-3-hydroxybutane-1,2,3-tricarboxylate = 2-methyl-cis-aconitate + H2O [RHEA:17941]

Sub-pathway: succinate from succinyl-CoA (ligase route)
Step 1 of 1: succinate--CoA ligase (ADP-forming) (EC 6.2.1.5); succinate--CoA ligase (GDP-forming) (EC 6.2.1.4). Genes: sucD (BZG02_11100, A0A2N3HXH4), sucC (BZG02_11095, A0A2N3HXJ1)
  succinate + ATP + CoA = succinyl-CoA + ADP + phosphate [RHEA:17661]
  GTP + succinate + CoA = succinyl-CoA + GDP + phosphate [RHEA:22120]

Not placed at a step:
Other members. Genes: BZG02_06520 (A0A2N3I2C6)
